Organism: Acer truncatum
Source: MapMan bin assignment (PLAZA 5.0)

Genes assigned to this bin (2):
- Atru.chr5.1411
- Atru.chr8.1921

MapMan bin: Amino acid metabolism > biosynthesis > aspartate family > aspartate-derived amino acids > lysine > diaminopimelate epimerase
Identifier: 4.1.2.2.3.4
Parent bin: Amino acid metabolism > biosynthesis > aspartate family > aspartate-derived amino acids > lysine
